MapMan bin: Multi-process regulation > RAM (Regulation of Ace2 and Morphogenesis) signalling > protein kinase component (SIK1)
Species: Oryza sativa Kitaake
Database: MapMan bin assignment (PLAZA 5.0)
Identifier: 27.12.3
Parent bin: Multi-process regulation > RAM (Regulation of Ace2 and Morphogenesis) signalling

Genes assigned to this bin (1):
- OsKitaake03g343100
